L-Lyxose Degradation (SMP0533081)

Organism: Phascolarctobacterium succinatutens YIT 12067
Category: Metabolite Pathway / Metabolic
Propagated by homology from SMP0002112

Reactions among these elements:
1.  L-ribulose 5-phosphate => Xylulose 5-phosphate; enzyme: L-ribulose-5-phosphate 4-epimerase

Proteins:
Transporter; Glycerol kinase; L-ribulose-5-phosphate 4-epimerase

Genes in the diagram:
HMPREF9443_00689, HMPREF9443_00424, glpK, HMPREF9443_01200, HMPREF9443_00725

Compounds and other labels in the diagram:
Adenosine diphosphate; Adenosine triphosphate; Hydrogen Ion;  L-ribulose 5-phosphate; L-xylulose; L-xylulose -5-phosphate; Phosphate; Xylulose 5-phosphate; β-L-lyxopyranose

Summary:
L-lyxose is a sugar and a monosaccharide containing five carbon atoms and aldehyde group. Wild-type E.coli can't utilize L-lyxose as its source of carbon and energy. In mutated E.coli, it can metabolize l-lyxose through utilization of enzymes of the rhamnose, arabinose and 2,3-diketo-L-gulonate systems. β-L-lyxopyranose enter cell by L-rhamnose-proton symporter, then convert to l-xylulose by L-rhamnose isomerase. L-xylulose is further metabolized to L-xylulose-5-phosphate with energy ATP. Putative L-ribulose-5-phosphate 3-epimerase can convert L-xylulose -5-phosphate to L-ribulose 5-phosphate, and L-ribulose 5-phosphate 4-epimerase can catalyze L-ribulose 5-phosphate to xylulose 5-phosphate for further pentose phosphate.